# Phytohormone action > jasmonic acid > conjugation and degradation

Organism: Dioscorea dumetorum
Source: MapMan bin assignment (PLAZA 5.0)

Phytohormone action > jasmonic acid > conjugation and degradation > jasmonoyl-amino acid synthetase (JAR1) (4):
DDU314G0449, DDU321G0014, DDU613G0247, DDU802G0003

Phytohormone action > jasmonic acid > conjugation and degradation > jasmonoyl-amino acid carboxylase (1):
DDU739G0170

Phytohormone action > jasmonic acid > conjugation and degradation > jasmonoyl-amino acid hydroxylase (2):
- DDU446G0008
- DDU739G0193

Identifier: 11.7.3
Parent bin: Phytohormone action > jasmonic acid
Child terms with annotated genes: Phytohormone action > jasmonic acid > conjugation and degradation > jasmonoyl-amino acid synthetase (JAR1) (4); Phytohormone action > jasmonic acid > conjugation and degradation > jasmonoyl-amino acid carboxylase (1); Phytohormone action > jasmonic acid > conjugation and degradation > jasmonoyl-amino acid hydroxylase (2)
